A KEGG organism pathway
Organism: Talpa occidentalis (Iberian mole) (Eukaryotes > Animals > Mammals > Eulipotyphla)
The steps and any description are KEGG's general ones. This genome's genes are matched to them by orthology.

## Interactions and regulation (reference wiring, genes placed by orthology)
  TSHB/CGA activates 119238124 [TSHR].
  119238124 [TSHR] activates 119236959 [GNAS]/119236970 [GNAS] and 119232758 [GNAQ].
  119232758 [GNAQ] activates PLCB4 group (PLCB4, PLCB1, PLCB2, PLCB3).
  PLCB4 group activates Diacylglycerol and D-myo-Inositol 1,4,5-trisphosphate.
  D-myo-Inositol 1,4,5-trisphosphate activates ITPR1/ITPR2/ITPR3.
  Diacylglycerol activates PRKCA/PRKCB/PRKCG.
  PRKCA/PRKCB/PRKCG activates PAX8 and CREB1 group (CREB1, ATF2, ATF4, CREB3, CREB3L4, CREB3L3, CREB3L2, CREB3L1, CREB5, ATF6B, 119246923 [CREB3]).
  CREB1 group induces expression of TG.
  PAX8 induces expression of TG.
  119236959 [GNAS]/119236970 [GNAS] activates ADCY1 group (ADCY1, ADCY2, ADCY3, ADCY4, ADCY5, ADCY6, ADCY7, ADCY8, ADCY9).
  ADCY1 group activates 3',5'-Cyclic AMP.
  3',5'-Cyclic AMP activates PRKACB/PRKACA.
  PRKACB/PRKACA activates PAX8 and CREB1 group.
  119231720 [ASGR1] binds TG.
  DUOXA2 activates DUOX1/119238574 [DUOX].
  3-Iodo-L-tyrosine binds TG.
  3,5-Diiodo-L-tyrosine binds TG.
  Triiodothyronine binds TG.
  Thyroxine binds TG.
  LRP2 binds TG.

## Genes
  GSR (119257784): glutathione reductase, mitochondrial [K00383; EC 1.8.1.7]
  TPO (119258688): LOW QUALITY PROTEIN: thyroid peroxidase [K00431; EC 1.11.1.8]
  119230323: LOW QUALITY PROTEIN: epididymal secretory glutathione peroxidase-like [K00432; EC 1.11.1.9]
  GPX3 (119235408): glutathione peroxidase 3 [K00432; EC 1.11.1.9]
  GPX7 (119236303): glutathione peroxidase 7 isoform X1 [K00432; EC 1.11.1.9]
  GPX2 (119239192): glutathione peroxidase 2 [K00432; EC 1.11.1.9]
  119251818: epididymal secretory glutathione peroxidase-like isoform X1 [K00432; EC 1.11.1.9]
  GPX6 (119251823): glutathione peroxidase 6 [K00432; EC 1.11.1.9]
  GPX1 (119252893): glutathione peroxidase 1 [K00432; EC 1.11.1.9]
  GPX8 (119260741): probable glutathione peroxidase 8 isoform X1 [K00432; EC 1.11.1.9]
  FXYD2 (119240716): sodium/potassium-transporting ATPase subunit gamma isoform X1 [K01538]
  ATP1A1 (119237084): sodium/potassium-transporting ATPase subunit alpha-1 isoform X1 [K01539; EC 7.2.2.13]
  ATP1A4 (119241403): sodium/potassium-transporting ATPase subunit alpha-4 isoform X1 [K01539; EC 7.2.2.13]
  119241404: sodium/potassium-transporting ATPase subunit alpha-2 isoform X2 [K01539; EC 7.2.2.13]
  ATP1A3 (119249373): sodium/potassium-transporting ATPase subunit alpha-3 [K01539; EC 7.2.2.13]
  ATP1B2 (119232242): sodium/potassium-transporting ATPase subunit beta [K01540]
  ATP1B1 (119241311): sodium/potassium-transporting ATPase subunit beta [K01540]
  ATP1B4 (119246544): sodium/potassium-transporting ATPase subunit beta [K01540]
  ATP1B3 (119257710): sodium/potassium-transporting ATPase subunit beta [K01540]
  PRKCA (119231758): protein kinase C alpha type [K02677; EC 2.7.11.13]
  119238124: thyrotropin receptor [K04249]
  PRKACB (119236720): cAMP-dependent protein kinase catalytic subunit beta isoform X2 [K04345; EC 2.7.11.11]
  PRKACA (119241031): cAMP-dependent protein kinase catalytic subunit alpha isoform X1 [K04345; EC 2.7.11.11]
  ATF4 (119247241): cyclic AMP-dependent transcription factor ATF-4 [K04374]
  ATF2 (119255950): cyclic AMP-dependent transcription factor ATF-2 [K04450]
  119236959: LOW QUALITY PROTEIN: guanine nucleotide-binding protein G(s) subunit alpha isoforms XLas-like [K04632]
  119236970: neuroendocrine secretory protein 55-like [K04632]
  119232758: guanine nucleotide-binding protein G(q) subunit alpha [K04634]
  ITPR1 (119255045): inositol 1,4,5-trisphosphate receptor type 1 [K04958]
  ITPR2 (119247621): inositol 1,4,5-trisphosphate receptor type 2 isoform X1 [K04959]
  ITPR3 (119252349): inositol 1,4,5-trisphosphate receptor type 3 isoform X1 [K04960]
  TSHB (119236624): thyrotropin subunit beta [K05251]
  PLCB4 (119232648): 1-phosphatidylinositol 4,5-bisphosphate phosphodiesterase beta-4 [K05858; EC 3.1.4.11]
  PLCB1 (119232657): 1-phosphatidylinositol 4,5-bisphosphate phosphodiesterase beta-1 isoform X6 [K05858; EC 3.1.4.11]
  PLCB2 (119238483): 1-phosphatidylinositol 4,5-bisphosphate phosphodiesterase beta-2 [K05858; EC 3.1.4.11]
  PLCB3 (119250024): 1-phosphatidylinositol 4,5-bisphosphate phosphodiesterase beta-3 [K05858; EC 3.1.4.11]
  CREB1 (119256146): cyclic AMP-responsive element-binding protein 1 isoform X1 [K05870]
  LRP2 (119255905): low density lipoprotein-related protein 2 [K06233]
  ADCY1 (119231485): adenylate cyclase type 1 isoform X1 [K08041; EC 4.6.1.1]
  ADCY2 (119260631): adenylate cyclase type 2 isoform X1 [K08042; EC 4.6.1.1]
  ADCY3 (119259500): adenylate cyclase type 3 [K08043; EC 4.6.1.1]
  ADCY4 (119238960): adenylate cyclase type 4 isoform X1 [K08044; EC 4.6.1.1]
  ADCY5 (119257456): adenylate cyclase type 5 [K08045; EC 4.6.1.1]
  ADCY6 (119247875): adenylate cyclase type 6 isoform X2 [K08046; EC 4.6.1.1]
  ADCY7 (119249160): adenylate cyclase type 7 [K08047; EC 4.6.1.1]
  ADCY8 (119237825): adenylate cyclase type 8 isoform X1 [K08048; EC 4.6.1.1]
  ADCY9 (119241983): adenylate cyclase type 9 [K08049; EC 4.6.1.1]
  CANX (119235108): calnexin isoform X1 [K08054]
  CGA (119253381): glycoprotein hormones alpha chain [K08522]
  CREB5 (119243789): cyclic AMP-responsive element-binding protein 5 isoform X3 [K09047]
  CREB3 (119232783): cyclic AMP-responsive element-binding protein 3 [K09048]
  CREB3L4 (119235594): cyclic AMP-responsive element-binding protein 3-like protein 4 isoform X1 [K09048]
  CREB3L3 (119239846): cyclic AMP-responsive element-binding protein 3-like protein 3 [K09048]
  119246923: cyclic AMP-responsive element-binding protein 3 [K09048]
  CREB3L2 (119247555): cyclic AMP-responsive element-binding protein 3-like protein 2 [K09048]
  CREB3L1 (119255317): cyclic AMP-responsive element-binding protein 3-like protein 1 [K09048]
  ATF6B (119252241): cyclic AMP-dependent transcription factor ATF-6 beta isoform X1 [K09049]
  PAX8 (119259181): paired box protein 8 [K09293]
  NKX2-1 (119238254): homeobox protein Nkx-2.1 [K09342]
  FOXE1 (119232484): forkhead box protein E [K09398]
  FOXE3 (119236752): forkhead box protein E [K09398]
  HSP90B1 (119247362): endoplasmin [K09487]
  HSPA5 (119231963): endoplasmic reticulum chaperone BiP [K09490; EC 5.6.1.10]
  PDIA4 (119248430): protein disulfide-isomerase A4 isoform X1 [K09582; EC 5.3.4.1]
  119231720: asialoglycoprotein receptor 1 [K10063]
  TG (119247003): thyroglobulin [K10809]
  119238574: dual oxidase 2 [K13411; EC 1.6.3.1, 1.11.1.-]
  DUOX1 (119238578): dual oxidase 1 isoform X1 [K13411; EC 1.6.3.1, 1.11.1.-]
  SLC5A5 (119240042): sodium/iodide cotransporter [K14385]
  SLC26A4 (119245502): pendrin [K14702]
  ALB (119260623): serum albumin [K16141]
  IYD (119253491): iodotyrosine deiodinase 1 [K17231; EC 1.21.1.1]
  DUOXA2 (119238576): dual oxidase maturation factor 2 [K17232]
  PRKCB (119241818): protein kinase C beta type isoform X2 [K19662; EC 2.7.11.13]
  PRKCG (119249714): protein kinase C gamma type [K19663; EC 2.7.11.13]
  TTR (119243795): transthyretin [K20731]
  SERPINA7 (119246584): thyroxine-binding globulin [K20734]

This pathway is Thyroid hormone synthesis - Talpa occidentalis (Iberian mole).
KEGG pathway tod04918
Class: Organismal Systems > Endocrine system
